L-methionine biosynthesis via de novo pathway in Salipiger marinus

Class: Amino-acid biosynthesis. Proteins placed by automatic annotation (unreviewed entries).

Sub-pathway: L-homocysteine from O-succinyl-L-homoserine
Step 1 of 1. Genes: metZ (SAMN04487993_1003204, A0A1G8JQV0)
  O-succinyl-L-homoserine + hydrogen sulfide = L-homocysteine + succinate [RHEA:27826]

Sub-pathway: L-homoserine from L-aspartate
Step 1 of 3: aspartate kinase (EC 2.7.2.4). Genes: SAMN04487993_100681 (A0A1G8LDJ0)
  L-aspartate + ATP = 4-phospho-L-aspartate + ADP [RHEA:23776]
Step 2 of 3: aspartate-semialdehyde dehydrogenase (EC 1.2.1.11). Genes: asd (SAMN04487993_100192, A0A1G8HWV4)
  L-aspartate 4-semialdehyde + phosphate + NADP(+) = 4-phospho-L-aspartate + NADPH + H(+) [RHEA:24284]

Sub-pathway: L-methionine from L-homocysteine (MetE route)
Step 1 of 1: 5-methyltetrahydropteroyltriglutamate--homocysteine S-methyltransferase (EC 2.1.1.14). Genes: metE (SAMN04487993_101550, A0A1G8QD83)
  5-methyltetrahydropteroyltri-L-glutamate + L-homocysteine = tetrahydropteroyltri-L-glutamate + L-methionine [RHEA:21196]

Sub-pathway: L-methionine from L-homocysteine (MetH route)
Step 1 of 1: methionine synthase (EC 2.1.1.13). Genes: SAMN04487993_1004289 (A0A1G8KIN2)
  (6S)-5-methyl-5,6,7,8-tetrahydrofolate + L-homocysteine = (6S)-5,6,7,8-tetrahydrofolate + L-methionine [RHEA:11172]

Sub-pathway: O-acetyl-L-homoserine from L-homoserine
Step 1 of 1: homoserine O-acetyltransferase (EC 2.3.1.31). Genes: metAA (SAMN04487993_103132, A0A1G8TNY7)
  L-homoserine + acetyl-CoA = O-acetyl-L-homoserine + CoA [RHEA:13701]

Not placed at a step:
Other members. Genes: SAMN04487993_1003158 (A0A1G8JMS7), SAMN04487993_101510 (A0A1G8QAR0)
